EMBL GEMs Rhizobium oryzae CGMCC 1 7048: Methionine Metabolism
Organism: Rhizobium oryzae CGMCC 1 7048
21 reactions and 13 genes.
The model file names no subsystems; reactions are grouped by the subsystem or pathway that their identifiers have in BiGG, VMH, KEGG or MetaCyc, so a group may be only a fragment of its pathway.

1. Homoserine O trans acetylase, EC 2.3.1.31
   Acetyl-CoA + L-Homoserine <-> Coenzyme A + O Acetyl L homoserine  (cytosol)
   Genes: WP_075627200.1 or WP_075628933.1

2. O acetylhomoserine  thiol  lyase, EC 2.5.1.49
   Hydrogen sulfide + O Acetyl L homoserine -> Acetate + H+ + L-Homocysteine  (cytosol)
   Genes: WP_075625542.1 or WP_075628933.1

3. Adenosylhomocysteinase, EC 3.3.1.1
   S-Adenosyl-L-homocysteine + H2O <-> Adenosine + L-Homocysteine  (cytosol)
   Genes: WP_075627449.1

4. Homocysteine S-methyltransferase, EC 2.1.1.10
   S-Adenosyl-L-methionine + L-Homocysteine -> S-Adenosyl-L-homocysteine + H+ + L-Methionine  (cytosol)
   Genes: WP_075625536.1

5. S-adenosylhomocysteine nucleosidase, EC 3.2.2.9
   S-Adenosyl-L-homocysteine + H2O -> Adenine + S-Ribosyl-L-homocysteine  (cytosol)
   Genes: WP_075628519.1

6. Cytosine 5 methyltransferase, EC 2.1.1.37
   S-Adenosyl-L-methionine + Cytosine <-> S-Adenosyl-L-homocysteine + H+ + 5-Methylcytosine  (cytosol)

7. Methionine adenosyltransferase, EC 2.5.1.6
   ATP + H2O + L-Methionine -> S-Adenosyl-L-methionine + Phosphate + Diphosphate  (cytosol)
   Genes: WP_075628595.1

8. Methionine g lyase, EC 4.4.1.11
   H2O + L-Methionine -> 2-Oxobutanoate + Ammonium + Methanethiol  (cytosol)
   Genes: WP_075625542.1

9. Methionine oxidation (spontaneous)
   Hydrogen peroxide + L-Methionine -> H2O + L-Methionine Sulfoxide  (cytosol)
   Genes: none (spontaneous)

10. L-methionine-S-oxide reductase, EC 1.8.4.14
   L-Methionine Sulfoxide + Reduced thioredoxin -> H2O + L-Methionine + Oxidized thioredoxin  (cytosol)
   Genes: WP_075626196.1 or WP_075626646.1 or (WP_075627512.1 and WP_075628372.1)

11. Methionine oxidation 2 (spontaneous)
   Hydrogen peroxide + L-Methionine -> H2O + L-methionine-R-sulfoxide  (cytosol)
   Genes: none (spontaneous)

12. L-methionine-R-sulfoxide reductase, EC 1.8.4.14
   L-methionine-R-sulfoxide + Reduced thioredoxin -> H2O + L-Methionine + Oxidized thioredoxin  (cytosol)
   Genes: WP_075626196.1 or (WP_075626196.1 and WP_075627512.1)

13. Methionine synthase, EC 2.1.1.13
   5-Methyltetrahydrofolate + L-Homocysteine -> H+ + L-Methionine + 5,6,7,8-Tetrahydrofolate  (cytosol)
   Genes: WP_075628161.1

14. METS, EC 2.1.1.13
   5-Methyltetrahydrofolate + L-Homocysteine -> L-Methionine + 5,6,7,8-Tetrahydrofolate  (cytosol)
   Genes: WP_075628161.1

15. Metb1, EC 2.5.1.48
   L-Cysteine + O Acetyl L homoserine -> Acetate + L-Cystathionine + H+  (cytosol)
   Genes: WP_075625542.1

16. Cystathionine g lyase, EC 4.4.1.1
   L-Cystathionine + H2O -> 2-Oxobutanoate + L-Cysteine + Ammonium  (cytosol)
   Genes: WP_075625542.1

17. O-succinylhomoserine lyase (L-cysteine), EC 2.5.1.48
   L-Cysteine + O-Succinyl-L-homoserine -> L-Cystathionine + H+ + Succinate  (cytosol)
   Genes: WP_075625542.1 or WP_075628933.1

18. Cystathionine b-lyase, EC 4.4.1.8
   L-Cystathionine + H2O -> L-Homocysteine + Ammonium + Pyruvate  (cytosol)
   Genes: WP_075627807.1 or WP_075628933.1

19. Homoserine O-succinyltransferase, EC 2.3.1.46
   L-Homoserine + Succinyl-CoA -> Coenzyme A + O-Succinyl-L-homoserine  (cytosol)
   Genes: WP_075627200.1

20. O-succinylhomoserine lyase (H2S), EC 2.5.1.48
   Hydrogen sulfide + O-Succinyl-L-homoserine -> H+ + L-Homocysteine + Succinate  (cytosol)
   Genes: WP_075625542.1 or WP_075628933.1

21. O succinylhomoserine lyase  elimination   reversible, EC 4.2.99.9
   H2O + O-Succinyl-L-homoserine -> 2-Oxobutanoate + H+ + Ammonium + Succinate  (cytosol)
   Genes: WP_075625542.1

Genes: WP_075627449.1, WP_075628519.1, WP_075625542.1, WP_075628933.1, WP_075627807.1, WP_075625536.1, WP_075627200.1, WP_075628595.1, WP_075628161.1, WP_075626196.1, WP_075626646.1, WP_075627512.1, WP_075628372.1